Organism: Blastopirellula marina DSM 3645. Proteins placed by automatic annotation (unreviewed entries).

Sub-pathway: protein N(6)-(lipoyl)lysine from octanoyl-[acyl-carrier-protein]
Step 1 of 2: lipoyl(octanoyl) transferase (EC 2.3.1.181). Genes: DSM3645_09847 (A3ZLR0)
  octanoyl-[ACP] + L-lysyl-[protein] = N(6)-octanoyl-L-lysyl-[protein] + holo-[ACP] + H(+) [RHEA:17665]
Step 2 of 2: lipoyl synthase (EC 2.8.1.8). Genes: lipA (DSM3645_09852, A3ZLR1)
  [[Fe-S] cluster scaffold protein carrying a second [4Fe-4S](2+) cluster] + N(6)-octanoyl-L-lysyl-[protein] + 2 oxidized [2Fe-2S]-[ferredoxin] + 2 S-adenosyl-L-methionine + 4 H(+) = [[Fe-S] cluster scaffold protein] + N(6)-[(R)-dihydrolipoyl]-L-lysyl-[protein] + 4 Fe(3+) + 2 hydrogen sulfide + 2 5'-deoxyadenosine + 2 L-methionine + 2 reduced [2Fe-2S]-[ferredoxin] [RHEA:16585]

Pathway: protein lipoylation via endogenous pathway (protein modification) in Blastopirellula marina DSM 3645.
